GMP biosynthesis in Aliirhizobium smilacinae

Class: Purine metabolism. Proteins placed by automatic annotation (unreviewed entries).

Sub-pathway: GMP from XMP (L-Gln route)
Step 1 of 1: GMP synthase (glutamine-hydrolyzing) (EC 6.3.5.2). Genes: guaA (FHP24_09335, A0A5C4XT43)
  XMP + L-glutamine + ATP + H2O = GMP + L-glutamate + AMP + diphosphate + 2 H(+) [RHEA:11680]
